L-cysteine biosynthesis I

Organism: Brassica rapa ssp. Pekinensis
Source: ChinesecabbageCyc enzyme list, placed on PMN pathways by enzyme name (computationally predicted pathway/genome database)

Reactions in order:
1. L-serine + acetyl-CoA => O-acetyl-L-serine + coenzyme A (EC 2.3.1.30; SERINE-O-ACETTRAN-RXN)
   enzyme: serine acetyltransferase, encoded by BRAA03G012810.3.5C, BRAA05G016360.3.5C, BRAA10G015000.3.5C, BRAA06G000190.3.5C, BRAA06G031480.3.5C, BRAA08G000180.3.5C
2. O-acetyl-L-serine + hydrogen sulfide => L-cysteine + acetate + H+ (EC 2.5.1.47; ACSERLY-RXN)
   enzyme: O-acetylserine sulfhydrylase, encoded by BRAA09G004970.3.5C, BRAA03G032340.3.5C, BRAA04G001420.3.5C, BRAA04G001430.3.5C, BRAA04G002480.3.5C, BRAA09G052810.3.5C, BRAA04G032590.3.5C, BRAA05G003820.3.5C, BRAA05G041380.3.5C, BRAA06G000280.3.5C, BRAA06G035560.3.5C, BRAA01G021850.3.5C, BRAA01G044800.3.5C, BRAA08G011370.3.5C, BRAA02G042300.3.5C

Genes (21): BRAA03G012810.3.5C, BRAA05G016360.3.5C, BRAA10G015000.3.5C, BRAA06G000190.3.5C, BRAA06G031480.3.5C, BRAA08G000180.3.5C, BRAA09G004970.3.5C, BRAA03G032340.3.5C, BRAA04G001420.3.5C, BRAA04G001430.3.5C, BRAA04G002480.3.5C, BRAA09G052810.3.5C, BRAA04G032590.3.5C, BRAA05G003820.3.5C, BRAA05G041380.3.5C, BRAA06G000280.3.5C, BRAA06G035560.3.5C, BRAA01G021850.3.5C, BRAA01G044800.3.5C, BRAA08G011370.3.5C, BRAA02G042300.3.5C

Identifier: CYSTSYN-PWY
Pathway class: L-cysteine Biosynthesis
Linked pathways: L-cysteine -> L-methionine biosynthesis I; L-serine -> L-serine biosynthesis I
Evidence in the reference record: experimental

Summary (from the reference record of this pathway):
Cysteine biosynthesis represents the final step of sulfate assimilatory reduction and the sole entry point of reduced sulfur into an organic form in plants. Serine provides the amino acid backbone for cysteine synthesis which proceeds via the acetyl-activated intermediate O-acetylserine. Cysteine is not only a protein constituent, but a substrate for methionine biosynthesis, and a precursor for the synthesis of essential molecules such as glutathione, thiamine, biotin and coenzyme A. Both enzymes and the whole pathway occur in plastids, cytosol, and mitochondria. There are possible cross-talk and compensation of cysteine biosynthesis among the three subcellular locations[PMID 17293560]. Regulation mechanisms (reviewed in[PMID 16386330]): SAT activity limits the rate of cysteine formation. The cytosolic SAT isoforms are feedback inhibited by cysteine. In addition, SAT activity is regulated via the cysteine synthase complex (CSC) which consists of a dimmer of homotrimer SAT and a homodimer OAS-TL. By forming the complex, SAT becomes active whereas OAS-TL becomes inactive. When sulfide is in limited supply and OAS accumulates, it triggers the dissociation of the CSC complex. Thus SAT becomes inactive and consequently the consumption of serine and acetyl-CoA stops. The Arabidopsis genome contains five SAT genes and nine OAS-TL genes. SAT1, 3 and 5 are the predominantly expressed isoforms. The high Km of SAT2 and 4 suggests these two isoforms not likely important for cysteine biosynthesis in vivo[PMID 15579666]. OAS-TL A1, B and C are the three most expressed OAS-TL genes and the activities of the three isoforms have been characterized[PMID 10940562].
